(R,R)-butane-2,3-diol biosynthesis in Ditibartonella apihabitans

Class: Polyol metabolism. Proteins placed by automatic annotation (unreviewed entries).

Sub-pathway: (R,R)-butane-2,3-diol from pyruvate
Step 2 of 3: acetolactate decarboxylase (EC 4.1.1.5). Genes: BBC0178_022610 (A0A1U9MEG8)
  (2S)-2-acetolactate + H(+) = (R)-acetoin + CO2 [RHEA:21580]
